FMN biosynthesis in Syntrophaceticus schinkii

Class: Cofactor biosynthesis. Proteins placed by automatic annotation (unreviewed entries).

Sub-pathway: FMN from riboflavin (ATP route)
Step 1 of 1: riboflavin kinase (EC 2.7.1.26); FAD synthase (EC 2.7.7.2). Genes: SSCH_100023 (A0A0B7MBA4)
  riboflavin + ATP = FMN + ADP + H(+) [RHEA:14357]
  FMN + ATP + H(+) = FAD + diphosphate [RHEA:17237]
